One subsystem of 110505.10 (emmamglass/ProbioticsAndWomensHealth), a genome-scale metabolic model of Mycobacterium heckeshornense: 4 reactions and 18 genes.
The model file names no subsystems; reactions are grouped by the subsystem or pathway that their identifiers have in BiGG, VMH, KEGG or MetaCyc, so a group may be only a fragment of its pathway.
The model names genes by KEGG entries, such as mmm:W7S_08810. These are probably homologs, not this organism's own genes.

reaction | equation | compartment | EC | gene rule | PMID
D-Threo-2,4-Diaminopentanoate:Nadp+ Oxidoreductase(Deaminating) | 2,4-Diaminopentanoate + H2O + NADP <-> 2-Amino-4-oxopentanoate + NADPH + NH3 + H+ | cytosol | 1.4.1.12 | mmm:W7S_08810 or mcht:MCHIJ_06410 or mnv:MNVI_29200 or mrh:MycrhN_6198 or mrh:MycrhN_6256 or mye:AB431_14205 or mxe:MYXE_47040 or mxe:MYXE_03370 or mxe:MYXE_12220 or mchi:AN480_10915 or mit:OCO_24480 or mrh:MycrhN_6170 or myo:OEM_23020 or mxe:MYXE_11390 or mxe:MYXE_24880 or mdu:MDUV_00200 or mxe:MYXE_20540 | -
D-threo-2,4-diaminopentanoate:NAD+ oxidoreductase (deaminating) | H2O + NAD + 2,4-Diaminopentanoate <-> NADH + NH3 + H+ + 2-Amino-4-oxopentanoate | cytosol | 1.4.1.12 | mmm:W7S_08810 or mcht:MCHIJ_06410 or mnv:MNVI_29200 or mrh:MycrhN_6198 or mrh:MycrhN_6256 or mye:AB431_14205 or mxe:MYXE_47040 or mxe:MYXE_03370 or mxe:MYXE_12220 or mchi:AN480_10915 or mit:OCO_24480 or mrh:MycrhN_6170 or myo:OEM_23020 or mxe:MYXE_11390 or mxe:MYXE_24880 or mdu:MDUV_00200 or mxe:MYXE_20540 | -
D-Arginine:oxygen oxidoreductase (deaminating) | D-Arginine + H2O + O2 -> 2-Oxo-5-guanidinopentanoate + NH3 + H2O2 | cytosol | 1.4.3.3 | mxe:MYXE_46430 | -
D-Ornithine:oxygen oxidoreductase (deaminating) | D-Ornithine + H2O + O2 -> 2-Oxo-5-aminovalerate + NH3 + H2O2 | cytosol | 1.4.3.3 | mxe:MYXE_46430 | -

Subsystem: D-Arginine and D-ornithine metabolism